A KEGG organism pathway
Organism: Lawsonella clevelandensis (Prokaryotes > Bacteria > Actinomycetota > Lawsonella)
Genes are placed on KEGG's reference pathway by orthology. The organism may not use every step.

Reactions:
  Succinate semialdehyde => Succinate. Succinate semialdehyde + NAD+ + H2O <=> Succinate + NADH + H+ (R00713, EC 1.2.1.16). Catalysed by succinate-semialdehyde dehydrogenase / glutarate-semialdehyde dehydrogenase: AL705_04395.
  Succinate semialdehyde => Succinate. Succinate semialdehyde + NADP+ + H2O <=> Succinate + NADPH + H+ (R00714, EC 1.2.1.16, 1.2.1.79). Catalysed by succinate-semialdehyde dehydrogenase / glutarate-semialdehyde dehydrogenase: AL705_04395.
  Succinate <=> Fumarate. Quinone + Succinate <=> Hydroquinone + Fumarate (R02164, EC 1.3.5.1). Catalysed by succinate dehydrogenase flavoprotein subunit: sdhA (AL705_03375); succinate dehydrogenase iron-sulfur subunit: AL705_03370.
  Pyruvate => Acetyl-CoA. Acetyl-CoA + Formate <=> CoA + Pyruvate (R00212, EC 2.3.1.54). Catalysed by formate C-acetyltransferase: AL705_01835.
  Pyruvate => (S)-2-Acetolactate. (S)-2-Acetolactate + CO2 <=> 2 Pyruvate (R00226, EC 2.2.1.6). Catalysed by acetolactate synthase I/II/III large subunit: AL705_01375; acetolactate synthase I/III small subunit: AL705_01370.
  Pyruvate => Acetyl-CoA. 2 Reduced ferredoxin + Acetyl-CoA + CO2 + 2 H+ <=> 2 Oxidized ferredoxin + Pyruvate + CoA (R01196, EC 1.2.7.1). Catalysed by pyruvate ferredoxin oxidoreductase alpha subunit: porA (AL705_00700); pyruvate ferredoxin oxidoreductase beta subunit: AL705_00705; pyruvate ferredoxin oxidoreductase gamma subunit: AL705_00695.

Compounds on the reference map, across all species:
Pyruvate; Acetyl-CoA; L-Glutamate; 2-Oxoglutarate; Succinate; Succinyl-CoA; Fumarate; Methanol; Butanoyl-CoA; Acetoacetate; Acetone; Succinate semialdehyde; Butanoic acid; Acetoacetyl-CoA; 4-Aminobutanoate; (S)-3-Hydroxy-3-methylglutaryl-CoA; (R)-Malate; Diacetyl; (R)-Acetoin; Crotonoyl-CoA; 4-Hydroxybutanoic acid; (R)-3-Hydroxybutanoate; (S)-3-Hydroxybutanoyl-CoA; Maleic acid; Butanal; (S)-Acetoin; Propan-2-ol; Vinylacetyl-CoA; Glutaconyl-1-CoA; Butanoylphosphate; 2-Hydroxyglutarate; (R,R)-Butane-2,3-diol; (S,S)-Butane-2,3-diol; 2-Hydroxyglutaryl-CoA; (R)-3-Hydroxybutanoyl-CoA; (R)-3-((R)-3-Hydroxybutanoyloxy)butanoate; (S)-2-Acetolactate; 1-Butanol; Poly-beta-hydroxybutyrate; 3-Butynoate; 3-Butyn-1-al; 3-Butyn-1-ol; 4-Hydroxybutyryl-CoA; Methyl acetate; meso-2,3-Butanediol; Propane; Butane

Name of this pathway: Butanoate metabolism - Lawsonella clevelandensis
KEGG pathway cbq00650
Class: Metabolism > Carbohydrate metabolism

Related pathways:
  Glycolysis / Gluconeogenesis; Citrate cycle (TCA cycle); Alanine, aspartate and glutamate metabolism; Arginine and proline metabolism; Pyruvate metabolism; Vitamin B6 metabolism
